Organism: Desulfitobacterium dehalogenans ATCC 51507. Proteins placed by automatic annotation (unreviewed entries).

Sub-pathway: IMP from hypoxanthine
Step 1 of 1: hypoxanthine phosphoribosyltransferase (EC 2.4.2.8). Genes: Desde_1362 (I4A751)
  IMP + diphosphate = hypoxanthine + 5-phospho-alpha-D-ribose 1-diphosphate [RHEA:17973]
  GMP + diphosphate = guanine + 5-phospho-alpha-D-ribose 1-diphosphate [RHEA:25424]

Pathway: IMP biosynthesis via salvage pathway (purine metabolism) in Desulfitobacterium dehalogenans ATCC 51507.
